MapMan bin: Protein homeostasis > ubiquitin-proteasome system > ubiquitin-fold protein conjugation > Cullin-based ubiquitylation complexes > CUL3-BTB E3 ubiquitin ligase complexes > BTB/POZ substrate adaptor activities > substrate adaptor (NCL/NCH)
Species: Eragrostis curvula
Database: MapMan bin assignment (PLAZA 5.0)
Identifier: 19.2.2.8.2.2.9
Parent bin: Protein homeostasis > ubiquitin-proteasome system > ubiquitin-fold protein conjugation > Cullin-based ubiquitylation complexes > CUL3-BTB E3 ubiquitin ligase complexes > BTB/POZ substrate adaptor activities

Genes assigned to this bin (1):
- EJB05_07637
